EMBL GEMs Streptomyces yerevanensis NRRL B 16943, a genome-scale metabolic model of Streptomyces yerevanensis NRRL B 16943: subsystems with one or two reactions
The model file names no subsystems; reactions are grouped by the subsystem or pathway that their identifiers have in BiGG, VMH, KEGG or MetaCyc, so a group may be only a fragment of its pathway.

Benzoate degradation
- CoA + 3-Oxoadipyl-CoA -> Acetyl-CoA + Succinyl-CoA in the cytosol. 3-oxoadipyl-CoA thiolase (EC 2.3.1.174), encoded by WP_033327613.1 or WP_051744387.1.

Urea cycle and metabolism of amino groups
- 4-Aminobutanal + H2O + NADP+ -> 4-Aminobutanoate + 2 H+ + NADPH in the cytosol. 4-Aminobutyraldehyde:NAD+ oxidoreductase (EC 1.2.1.3), encoded by WP_033322886.1.

Aminosugars metabolism
- N-Acetyl-D-glucosamine 6-phosphate <-> N-Acetyl-D-glucosamine 1-phosphate in the cytosol. Phosphoacetylglucosamine mutase (EC 5.4.2.3), encoded by WP_033329152.1.

Nucleotide Metabolism
- AMP + Inorganic triphosphate <-> ADP + Diphosphate in the cytosol. Adenylate kinase (Inorganic triphosphate) (EC 2.7.4.3), encoded by WP_033319650.1.
- ATP + Ammonium + UTP -> ADP + CTP + 2 H+ + Phosphate in the cytosol. CTP synthase  NH3 (EC 6.3.4.2), encoded by WP_033324003.1.

Nucleotides
- DAMP + DATP <-> 2 DADP in the cytosol. Adenylate kinase (d form), encoded by WP_033319650.1.
- ATP + H+ + Sulfate -> Adenosine 5'-phosphosulfate + Diphosphate in the cytosol. Sulfate adenylyltransferase (EC 2.7.7.4), encoded by WP_033329666.1 and WP_051745936.1.

Purine synthesis
- Adenosine + GTP -> AMP + GDP + H+ in the cytosol. Adenosine kinase, encoded by WP_033325432.1.
- Adenosine + DGTP -> AMP + DGDP + H+ in the cytosol. Adenosine kinase, encoded by WP_033325432.1.

Transport of unknown mechanism
- Acetamide [extracellular space] <-> Acetamide [cytosol]. Acetamide transport, extracellular, no gene assigned.

Thiamine metabolism
- 5-amino-1-(5-phospho-D-ribosyl)imidazole + 2 H+ -> 4-Amino-5-hydroxymethyl-2-methylpyrimidine + Glycolaldehyde + Phosphate in the cytosol. 4 amino 5 hydroxymethyl 2 methylpyrimidine synthetase, encoded by WP_033321265.1.

Coenzymes and prosthetic groups
- 5-amino-1-(5-phospho-D-ribosyl)imidazole + H2O -> 4-Amino-5-hydroxymethyl-2-methylpyrimidine + Glycolaldehyde + 0.5 O2 + Phosphate in the cytosol. 4 amino 5 hydroxymethyl 2 methylpyrimidine synthetase, encoded by WP_033321267.1.
- Dethiobiotin + 2 Sulfur -> Biotin + H+ + Hydrogen sulfide in the cytosol. Biotin synthase (EC 2.8.1.6), encoded by WP_033324974.1.

IMP Biosynthesis
- 5-amino-1-(5-phospho-D-ribosyl)imidazole + CO2 <-> 5-amino-1-(5-phospho-D-ribosyl)imidazole-4-carboxylate + H+ in the cytosol. Phosphoribosylaminoimidazole carboxylase (EC 4.1.1.21), encoded by (WP_033323231.1 and WP_033323232.1) or (WP_033323231.1 and WP_033326686.1).

1 2 Propanediol Catabolism
- H+ + NADH + Propanal <-> NAD+ + 1-Propanol in the cytosol. Alcohol dehydrogenase Propanal (EC 1.1.1.202), encoded by WP_033325090.1.
- CoA + NAD+ + Propanal <-> H+ + NADH + Propanoyl-CoA in the cytosol. Methylmalonate-semialdehyde dehydrogenase (propanol) (EC 1.2.1.87), encoded by WP_033322725.1.

Ubiquinone Biosynthesis
- 2-Demethylmenaquinone 8 + S-Adenosyl-L-methionine + H+ -> S-Adenosyl-L-homocysteine + Menaquinol 8 in the cytosol. S-adenosylmethione:2-demthylmenaquinone methyltransferase (menaquinone 8), encoded by WP_033319559.1.

Urea cycle/amino group metabolism
- L-Arginine + H2O -> Ornithine + Urea in the cytosol. Arginase (EC 3.5.3.1), encoded by WP_063742075.1.

Glycine, serine and threonine metabolism
- Betaine aldehyde + H2O + NAD+ -> Glycine betaine + 2 H+ + NADH in the cytosol. Betaine-aldehyde dehydrogenase (EC 1.2.1.8), encoded by WP_033319026.1 or WP_033321614.1 or WP_033321863.1 or WP_033325954.1.
- Glycine + H+ + Lipoylprotein -> CO2 + S Aminomethyldihydrolipoylprotein in the cytosol. Glycine-cleavage complex (EC 1.4.4.2), encoded by WP_033327101.1.

Alternate Carbon and Nitrogen source, Amines and Polyamines Metabolism
- Betaine aldehyde + H2O + NADP+ -> Glycine betaine + 2 H+ + NADPH in the cytosol. Betaine-aldehyde dehydrogenase (EC 1.2.1.8), encoded by WP_033319026.1 or WP_033321614.1 or WP_033325954.1.
- H2O + Choline sulfate -> Choline + H+ + Sulfate in the cytosol. CHOLINE-SULFATASE-RXN (EC 3.1.6.6), encoded by WP_033329131.1.

Secondary transporters
- 2-Dehydro-3-deoxy-D-gluconate [extracellular space] + H+ [extracellular space] <-> 2-Dehydro-3-deoxy-D-gluconate [cytosol] + H+ [cytosol]. 2-dehydro-3-deoxy-D-gluconate transport via proton symport, reversible, no gene assigned.
- H+ [extracellular space] + D-Sorbitol [extracellular space] -> H+ [cytosol] + D-Sorbitol [cytosol]. D sorbitol transport in via proton symport, no gene assigned.

Folate biosynthesis
- Dihydroneopterin -> Glycolaldehyde + 2 Amino 4 hydroxy 6 hydroxymethyl 7 8 dihydropteridine in the cytosol. Dihydroneopterin aldolase, encoded by WP_033321671.1.

UTP/CTP de novo Synthesis
- (S)-Dihydroorotate + Menaquinone 6 <-> Orotate + Menaquinol 6 in the cytosol. DHORD3 (EC 1.3.3.1), encoded by WP_033321797.1.

Phenylacetyl-CoA pathway
- CoA + 2 H2O + 1,2-Dihydroxy-1,2-dihydrophenylacetyl-CoA -> (3S)-3-Hydroxyadipyl-CoA + Acetyl-CoA + H+ + H2 in the cytosol. 1,2-Dihydroxy-1,2-dihydrophenylacetyl-CoA Hydratase/Isomerase/Ketothiolase complex, encoded by WP_033327613.1 and WP_051744374.1 and WP_078491923.1.

Riboflavin metabolism
- GTP + 3 H2O -> Formate + 2 H+ + Diphosphate + 2 5 Diamino 6 hydroxy 4 5 phosphoribosylamino pyrimidine in the cytosol. GTP cyclohydrolase II, encoded by WP_033321374.1 or WP_033321826.1 or WP_033325981.1 or WP_033328458.1.
- H+ + H2O + 2 5 Diamino 6 hydroxy 4 5 phosphoribosylamino pyrimidine -> 5-Amino-6-(5'-phosphoribosylamino)uracil + Ammonium in the cytosol. Diaminohydroxyphosphoribosylaminopyrimidine deaminase, no gene assigned.

Cellulose Metabolism
- 124 H2O + Celluose (n=500 repeating units, beta-1,4 glc) -> 125 Cellulose (n=4 repeating units) in the extracellular space. Endoglucanase (beta-1,4 glc) (extracellular), encoded by WP_033328180.1.

Fatty acid synthesis
- 3 H+ + Malonyl-[acyl-carrier protein] + 2 NADPH + Octadecanoyl-ACP (n-C18:0ACP) -> Acyl carrier protein + CO2 + H2O + 2 NADP+ + Eicosanoyl-ACP (n-C20:0) in the cytosol. Fatty acid biosynthesis (n-C20:0), no gene assigned.

Methane metabolism
- Formate + NAD+ -> CO2 + NADH in the cytosol. Formate dehydrogenase (EC 1.2.1.2), encoded by WP_033318141.1 and WP_033320298.1.

Wood Ljungadhl Pathway
- CO2 + H+ + Ferredoxin (reduced form 4:2) -> Formate + Ferredoxin (oxidized form 4:2) in the cytosol. Formate Dehydrogenase(Ferredoxin dependent), encoded by WP_033320301.1.

Energy Metabolism
- 2 Flavodoxin reduced + H+ + NADH + 2 NADP+ <-> 2 Flavodoxin semi oxidized + NAD+ + 2 NADPH in the cytosol. Flavodoxin : nadp reductase, no gene assigned.
- 3 H+ [cytosol] + NADH [cytosol] + Ubiquinone [cytosol] -> NAD+ [cytosol] + 2 H+ [extracellular space] + Ubiquinol [cytosol]. NADH dehydrogenase, encoded by WP_033320300.1.

Photosynthesis
- H+ + NADP+ + 2 Reduced ferredoxin <-> NADPH + 2 Oxidized ferredoxin in the cytosol. Ferredoxin---NADP+ reductase (EC 1.18.1.2), no gene assigned.
- H+ + NADPH + 0.5 O2 -> H2O + NADP+ in the cytosol. Mehler reaction (EC 1.6.3.2), encoded by WP_033321608.1.

Respiratory chain
- NADP+ + Reduced ferredoxin <-> H+ + NADPH + Oxidized ferredoxin in the cytosol. FRDO (EC 1.18.1.2), encoded by WP_033319586.1 and WP_033319587.1.
- D-Lactate + Menaquinone 6 -> Pyruvate + Menaquinol 6 in the cytosol. LDH D1, encoded by WP_033327714.1.

One carbon pool by folate
- 5,6,7,8-Tetrahydrofolate + S Aminomethyldihydrolipoylprotein -> 5,10-Methylenetetrahydrofolate + Ammonium + Dihydrolipolprotein in the cytosol. Glycine cleavage complex (EC 2.1.2.10), encoded by WP_033320998.1.

Glutathione metabolism
- 2 Reduced glutathione + Hydrogen peroxide -> Oxidized glutathione + 2 H2O in the cytosol. Glutathione peridoxase (EC 1.11.1.9), encoded by WP_033325649.1.
- ATP + 2 H2O + 5-Oxoproline -> ADP + L-Glutamate + H+ + Phosphate in the cytosol. 5-Oxoproline amidohydrolase (ATP-hydrolysing) (ir) (EC 3.5.2.9), encoded by WP_033321874.1.

Terpenoid backbone biosynthesis
- Hydroxymethylglutaryl CoA -> Acetoacetate + Acetyl-CoA in the cytosol. Hydroxymethylglutaryl-CoA lyase (EC 4.1.3.4), encoded by WP_033322795.1.

Channel-type facilitator
- Potassium [cytosol] + H+ [extracellular space] -> H+ [cytosol] + Potassium [extracellular space]. Potassium transport out via proton antiport, encoded by WP_078491779.1.
- Nitrite [cytosol] -> Nitrite [extracellular space]. Nitrite transport, extracellular, encoded by WP_033325936.1.

Laminarine Metabolism
- H2O + Laminaribiose -> 2 D-Glucose in the cytosol. Laminaribiase, encoded by WP_033320687.1 or WP_033326623.1.
- 14 H2O + Laminarin (n=30 repeat units, beta -1,3 glc) -> 15 Laminaribiose in the extracellular space. Laminarinase (extracellular), encoded by WP_078492196.1.

Inositol phosphate metabolism
- D-Glucose 6-phosphate -> 1D-myo-Inositol 1-phosphate in the cytosol. Myo Inositol 1 phosphate synthase (EC 5.5.1.4), encoded by WP_033321291.1 or WP_033322783.1.

Inositol Metabolism
- CoA + Malonate semialdehyde + NAD+ -> Acetyl-CoA + CO2 + NADH in the cytosol. Methylmalonate-semialdehyde dehydrogenase (malonic semialdehyde) (EC 1.2.1.27), encoded by WP_033319357.1 or WP_033322725.1.

Sugar Metabolism
- Maltoheptaose -> Maltooligosyltrehalose in the cytosol. MOTS, encoded by WP_033322608.1.
- H2O + Maltooligosyltrehalose -> Maltopentaose + Trehalose in the cytosol. MOTH, encoded by WP_033322603.1.

NAD Metabolism
- ATP + Deamino-NAD+ + L-Glutamine + H2O -> AMP + L-Glutamate + H+ + NAD+ + Diphosphate in the cytosol. Nicotinate-mononucleotide adenylyltransferase (EC 6.3.5.1), encoded by WP_033325552.1.
- H2O + NMN -> Phosphate + N Ribosylnicotinamide C11H15N2O5 in the cytosol. Nicotinamide ribonucleotide phosphohydrolase (EC 3.1.3.5), no gene assigned.

Nicotinate and nicotinamide metabolism
- H+ + Nicotinate + 5-Phospho-alpha-D-ribose 1-diphosphate -> Nicotinate D-ribonucleotide + Diphosphate in the cytosol. NAPRTase (EC 2.4.2.11), encoded by WP_033325906.1.

Other
- H+ + Ammonia <-> Ammonium in the cytosol. Ammomnium proton dissociation, spontaneous (no gene).

Biomass and maintenance functions
- ATP + H2O -> ADP + H+ + Phosphate in the cytosol. Nucleoside-triphosphatase (ATP) (EC 3.6.4.9), encoded by WP_033320025.1 or WP_033320260.1 or WP_033323358.1 or WP_033326368.1.
- ATP + H2O -> ADP + H+ + Phosphate in the cytosol. ATP maintenance requirement (EC 3.6.1.15, 3.6.1.3, 3.6.1.5), spontaneous (no gene).

Gluconeogenesis
- H+ + Pyruvate + Lipoamide -> CO2 + S-Acetyldihydrolipoamide in the cytosol. Pyruvate dehydrogenase (lipoamide) (EC 1.2.4.1), encoded by WP_033327756.1 or (WP_033327608.1 and WP_033327610.1).
- CoA + S-Acetyldihydrolipoamide <-> Acetyl-CoA + Dihydrolipoamide in the cytosol. Pyruvate dehydrogenase (dihydrolipoamide) reversible (EC 2.3.1.12), encoded by WP_033320376.1 or WP_033327611.1.

Phenylalanine metabolism
- H2 + O2 + Phenylacetyl-CoA -> 1,2-Dihydroxy-1,2-dihydrophenylacetyl-CoA in the cytosol. Phenylacetyl-CoA oxygenase/reductase, encoded by (WP_033320365.1 and WP_033320366.1 and WP_033320367.1 and WP_033320565.1 and WP_051744622.1) or (WP_033320367.1 and WP_033320565.1 and WP_033327620.1 and WP_033327624.1 and WP_051744622.1).

Respiration
- ATP + Diphosphate -> ADP + Inorganic triphosphate in the cytosol. Polyphosphate kinase, encoded by WP_033327628.1 or WP_078492071.1.
- ATP + Phosphate -> ADP + Diphosphate in the cytosol. Polyphosphate kinase, encoded by WP_033327628.1.

CoA Biosynthesis
- D-4'-Phosphopantothenate + ATP + L-Cysteine -> N-((R)-4-Phosphopantothenoyl)-L-cysteine + AMP + H+ + Diphosphate in the cytosol. 4'-Phosphopantothenate:L-cysteine ligase (EC 6.3.2.5), encoded by WP_033321801.1.

Vitamin B6 metabolism
- O2 + Pyridoxine -> Hydrogen peroxide + Pyridoxal in the cytosol. Pyridoxine oxidase (EC 1.4.3.5), encoded by WP_033321914.1 or WP_051744549.1.

Pyridoxine Metabolism
- 2 Hydrogen peroxide + Pyridoxamine -> 2 H2O + Ammonium + 0.5 O2 + Pyridoxal in the cytosol. Pyridoxal oxidase (EC 1.4.3.5), encoded by WP_033321914.1 or WP_051744549.1.

ATP-driven transport
- ATP [cytosol] + H2O [cytosol] + Raffinose [extracellular space] -> ADP [cytosol] + H+ [cytosol] + Phosphate [cytosol] + Raffinose [cytosol]. Raffinose transport via ABC system (import), no gene assigned.
- ATP [cytosol] + H2O [cytosol] + L-Threonine [extracellular space] -> ADP [cytosol] + H+ [cytosol] + Phosphate [cytosol] + L-Threonine [cytosol]. L-threonine transport via ABC system, encoded by WP_033318001.1 and WP_033318002.1 and WP_033318003.1 and WP_033318004.1 and WP_033320194.1.

Raffinose Metabolism
- H2O + Raffinose -> D-Fructose + Melibiose in the cytosol. Raffinose hydrolyzing enzyme (EC 3.2.1.26), encoded by WP_033327335.1 or WP_033327337.1 or WP_033329523.1.

Alternate Carbon source
- H2O + Raffinose -> D-Fructose + Melibiose in the periplasm. Raffinose hydrolase (EC 3.2.1.26), encoded by WP_033327335.1.

Cofactor Metabolism
- Isochorismate + Succinic semialdehyde -> 2-Succinyl-6-hydroxy-2,4-cyclohexadiene-1-carboxylate + Pyruvate in the cytosol. SHCHCS, no gene assigned.
- Fe2+ + Sirohydrochlorin 2 -> 2 H+ + Siroheme in the cytosol. SHCHF2, encoded by WP_033324865.1.

Glycogen and sucrose metabolism
- D-Fructose 6-phosphate + UDPglucose -> H+ + Sucrose 6-phosphate + UDP in the cytosol. Sucrose phosphate synthase (EC 2.4.1.14), no gene assigned.

Alanine, aspartate and glutamate metabolism
- Pyruvate + L-Serine <-> L-Alanine + Hydroxypyruvate in the cytosol. Serine-pyruvate aminotransferase (EC 2.6.1.51), encoded by WP_033318104.1.

Oxidoreduction of electron transfer metabolites
- H+ + NADPH + Succinyl-CoA <-> CoA + NADP+ + Succinic semialdehyde in the cytosol. Succinyl-coA reductase (NADPH) (EC 1.2.1.76), encoded by WP_033327649.1.

Cofactor and Prosthetic Group Metabolism
- Hydrogen peroxide + Reduced thioredoxin -> 2 H2O + Oxidized thioredoxin in the cytosol. Hydrogen peroxide reductase (thioredoxin) (EC 1.11.1.16), encoded by (WP_033319071.1 and WP_033325890.1) or (WP_033321301.1 and WP_033325890.1).

Tryptophan metabolism
- 2-Oxoglutarate + L-Tryptophan <-> L-Glutamate + Indolepyruvate in the cytosol. Tryptophan transaminase (EC 2.6.1.27), encoded by WP_033318165.1 or WP_033320341.1 or WP_033321846.1 or WP_033323463.1.

Aminosugar metabolism
- H2O + UDP-N-acetyl-D-glucosamine -> N-Acetyl-D-mannosamine + H+ + UDP in the cytosol. UDP-N-acetyl-D-glucosamine 2-epimerase (Hydrolysis) (EC 5.1.3.7), encoded by WP_051744359.1.

UREA CYCLE
- 2 H+ + H2O + Urea -> CO2 + 2 Ammonium in the cytosol. Urease (EC 3.5.1.5), encoded by WP_033324988.1 and WP_033325080.1 and WP_033327892.1.

Transport, ABC system
- ATP [cytosol] + H2O [cytosol] + Urea [periplasm] -> ADP [cytosol] + H+ [cytosol] + Phosphate [cytosol] + Urea [cytosol]. Urea transport via ABC system (periplasm), encoded by WP_033319739.1 and WP_033319740.1 and WP_033319742.1 and WP_033319743.1 and WP_051744570.1.